Riboflavin metabolism - Amylolactobacillus amylophilus
KEGG pathway lah00740
Organism: Amylolactobacillus amylophilus (Prokaryotes > Bacteria > Bacilli > Amylolactobacillus)
Genes are placed on KEGG's reference pathway by orthology. The organism may not use every step.
Class: Metabolism > Metabolism of cofactors and vitamins

Reactions:
Riboflavin => FMN. ATP + Riboflavin <=> ADP + FMN (R00549, EC 2.7.1.26). Catalysed by riboflavin kinase / FMN adenylyltransferase: LA20533_00340.
FMN => FAD. ATP + FMN <=> Diphosphate + FAD (R00161, EC 2.7.7.2). Catalysed by riboflavin kinase / FMN adenylyltransferase: LA20533_00340.
Dimethylallyl diphosphate => Dimethylallyl phosphate. Dimethylallyl diphosphate + H2O <=> Dimethylallyl phosphate + Orthophosphate (R12896, EC 3.6.1.-). Catalysed by ADP-ribose diphosphatase: LA20533_07565.
